Organism: Peribacillus glennii. Proteins placed by automatic annotation (unreviewed entries).

Sub-pathway: AMP from IMP
Step 1 of 2: adenylosuccinate synthase (EC 6.3.4.4). Genes: purA (D0466_15165, A0A372LB07)
  IMP + L-aspartate + GTP = N(6)-(1,2-dicarboxyethyl)-AMP + GDP + phosphate + 2 H(+) [RHEA:15753]
Step 2 of 2: adenylosuccinate lyase (EC 4.3.2.2). Genes: D0466_17075 (A0A372L8W8)
  (2S)-2-[5-amino-1-(5-phospho-beta-D-ribosyl)imidazole-4-carboxamido]succinate = 5-amino-1-(5-phospho-beta-D-ribosyl)imidazole-4-carboxamide + fumarate [RHEA:23920]
  N(6)-(1,2-dicarboxyethyl)-AMP = fumarate + AMP [RHEA:16853]

Pathway: AMP biosynthesis via de novo pathway (purine metabolism) in Peribacillus glennii.
